Ubiquinone biosynthesis in Delftia acidovorans SPH-1

Genome GCF_000018665.1 (Betaproteobacteria); 5 of 9 orthologous groups present.

- UbiA, 4-hydroxybenzoate polyprenyltransferase (COG0382; EC 2.5.1.39): DACI_RS05160 (WP_043783182.1, 289 aa)
- UbiH, 2-polyprenyl-6-methoxyphenol hydroxylase (COG0654; EC 1.14.13.240): DACI_RS02940 (WP_012202511.1, 558 aa), DACI_RS07690 (WP_170962085.1, 381 aa), DACI_RS09225 (WP_012203778.1, 385 aa), DACI_RS10805 (WP_012204082.1, 402 aa), DACI_RS14580 (WP_012204753.1, 381 aa), DACI_RS18595 (WP_043781940.1, 412 aa), DACI_RS18620 (WP_012205531.1, 402 aa), DACI_RS20110 (WP_012205833.1, 578 aa), DACI_RS21965 (WP_012206161.1, 391 aa), DACI_RS22060 (WP_043783608.1, 408 aa), DACI_RS22100 (WP_043783611.1, 436 aa), DACI_RS22530 (WP_012206274.1, 782 aa)
- AarF, Probable protein kinase of UbiI (COG0661): DACI_RS05725 (WP_012203060.1, 586 aa), DACI_RS27615 (WP_012207256.1, 521 aa)
- UbiG, 2-polyprenyl-6-hydroxyphenol methylase (COG2227; EC 2.1.1.222): DACI_RS06655 (WP_012203246.1, 293 aa), DACI_RS06665 (WP_043780812.1, 1251 aa), DACI_RS20430 (WP_012205895.1, 262 aa), DACI_RS23770 (WP_012206516.1, 240 aa), DACI_RS25720 (WP_043782632.1, 189 aa), DACI_RS30910 (WP_012202541.1, 221 aa)
- COQ7, Demethoxyubiquinone hydroxylase (COG2941; EC 1.14.99.60): DACI_RS28730 (WP_012207480.1, 205 aa)
Not found in this genome: UbiC (COG3161), UbiD (COG0043), UbiX (COG0163), COQ4 (COG5031)
